Propanoate degradation in Paracidovorax anthurii

Class: Organic acid metabolism. Proteins placed by automatic annotation (unreviewed entries).

Member: aconitate hydratase (EC 4.2.1.3); 2-methylisocitrate dehydratase (EC 4.2.1.99). Genes: AX018_100274 (A0A328ZM62)
  citrate = D-threo-isocitrate [RHEA:10336]
  (2S,3R)-3-hydroxybutane-1,2,3-tricarboxylate = 2-methyl-cis-aconitate + H2O [RHEA:17941]
